Urea cycle in Tatumella ptyseos ATCC 33301
Subsystem of AGORA2 Tatumella ptyseos ATCC 33301, a genome-scale metabolic model of Tatumella ptyseos ATCC 33301, version 2.01. It holds 7 reactions and 9 genes.

reaction | equation | compartment | EC | gene rule | PMID
N-acetylglutamate synthase | Acetyl-CoA + L-glutamate => N-acetyl-L-glutamate(2-) + CoA + H+ | cytosol | 2.3.1.1 | g.206562.CDS.267 | -
Acetylornithine deacetylase, reversible | N(2)-acetyl-L-ornithine + H2O <=> Acetate + Ornithine | cytosol | 3.5.1.14, 3.5.1.16 | g.206562.CDS.3375 or g.206562.CDS.770 | -
ornithine carbamoyltransferase | Carbamoyl phosphate + Ornithine <=> L-citrulline + H+ + phosphate | cytosol | 2.1.3.3 | g.206562.CDS.895 or g.206562.CDS.58 | -
Ornithine Decarboxylase | H+ + Ornithine => CO2 + Putrescine | cytosol | 4.1.1.17 | g.206562.CDS.3077 or g.206562.CDS.378 | -
Spermidine Synthase | S-Adenosylmethioninamine + Putrescine => 5-Methylthioadenosine + H+ + Spermidine | cytosol | 2.5.1.16 | g.206562.CDS.1517 | -
N-acetyl-g-glutamyl-phosphate reductase | 2-acetamido-5-oxopentanoate + NADP+ + phosphate <=> N-acetyl-L-gamma-glutamyl phosphate(3-) + H+ + NADPH | cytosol | 1.2.1.38 | g.206562.CDS.3110 | -
L-Glutamate 5-Semialdehyde Dehydratase (Spontaneous) | L-Glutamate 5-semialdehyde => 1-Pyrroline-5-carboxylate + H2O + H+ | cytosol | - | - | -

Genes: g.206562.CDS.267, g.206562.CDS.3375, g.206562.CDS.770, g.206562.CDS.3110, g.206562.CDS.895, g.206562.CDS.58, g.206562.CDS.3077, g.206562.CDS.378, g.206562.CDS.1517